Organism: Rubneribacter badeniensis. Proteins placed by automatic annotation (unreviewed entries).

Sub-pathway: UMP from uracil
Step 1 of 1: uracil phosphoribosyltransferase (EC 2.4.2.9). Genes: upp (C2L80_00115, A0A2K2U8Q0)
  UMP + diphosphate = 5-phospho-alpha-D-ribose 1-diphosphate + uracil [RHEA:13017]

Pathway: UMP biosynthesis via salvage pathway (pyrimidine metabolism) in Rubneribacter badeniensis.
